EMBL GEMs Cylindrospermum stagnale PCC 7417: Membrane Metabolism
Organism: Cylindrospermum stagnale PCC 7417
13 reactions and 7 genes.
The model file names no subsystems; reactions are grouped by the subsystem or pathway that their identifiers have in BiGG, VMH, KEGG or MetaCyc, so a group may be only a fragment of its pathway.

1. FASm220
   3 H+ + (S)-Methylmalonyl-CoA + 2 NADPH + Arachidic acid => CO2 + CoA + H2O + 2 NADP+ + Methyl behenic acid  (cytosol)
   Genes: WP_041233336.1

2. FASm240
   3 H+ + (S)-Methylmalonyl-CoA + 2 NADPH + Methyl behenic acid => CO2 + CoA + H2O + 2 NADP+ + Dimethyl lignoceric acid  (cytosol)
   Genes: WP_041233336.1

3. FASm260
   3 H+ + (S)-Methylmalonyl-CoA + 2 NADPH + Dimethyl lignoceric acid => CO2 + CoA + H2O + 2 NADP+ + Tri-methyl hexacosanoate  (cytosol)
   Genes: WP_041233336.1

4. FASm280
   3 H+ + (S)-Methylmalonyl-CoA + 2 NADPH + Tri-methyl hexacosanoate => CO2 + CoA + H2O + 2 NADP+ + Tetra-methyl octacosanoate  (cytosol)
   Genes: WP_041233336.1

5. PDIMAS
   2 H+ + 2 Tetra-methyl octacosanoate + Phthiocerol A => 2 H2O + Phthiocerol dimycocerosate A (Mtb)  (cytosol)
   Genes: WP_015207404.1

6. GGLUCT2
   5 L Glutamyl L alanine => L-Alanine + 5-Oxoproline  (cytosol)

7. ARACHTA
   Acyl carrier protein + Arachidyl coenzyme A <=> CoA + Eicosanoyl-ACP (n-C20:0)  (cytosol)

8. PREPTHS
   14 H+ + 2 Malonyl-CoA + 2 (S)-Methylmalonyl-CoA + 10 NADPH + Eicosanoyl-ACP (n-C20:0) => 2 CO2 + 4 CoA + 5 H2O + 10 NADP+ + Phthiocerol precursor bound ACP  (cytosol)
   Genes: WP_015211419.1 and WP_015328292.1 and WP_015328293.1 and WP_041233336.1

9. PREPHACPH
   H2O + Phthiocerol precursor bound ACP => Acyl carrier protein + H+ + Phthiocerol precursor  (cytosol)
   Genes: WP_015211412.1

10. PREPTTA
   Acyl carrier protein + Phthiocerol precursor bound coenzyme A <=> CoA + Phthiocerol precursor bound ACP  (cytosol)

11. FACOALPREPH
   ATP + CoA + Phthiocerol precursor => AMP + Diphosphate + Phthiocerol precursor bound coenzyme A  (cytosol)
   Genes: WP_015206076.1

12. PHTHDLS
   H+ + Phthiocerol precursor => CO2 + Phthiodolone  (cytosol)

13. PHTHS
   S-Adenosyl-L-methionine + NADPH + Phthiodolone => S-Adenosyl-L-homocysteine + NADP+ + Phthiocerol A  (cytosol)